Purine nucleoside salvage in Natrinema pallidum

Class: Purine metabolism. Proteins placed by automatic annotation (unreviewed entries).

Member: purine-nucleoside phosphorylase (EC 2.4.2.1). Genes: mtnP (FGF80_14400, A0A4P9THT1)
  a purine D-ribonucleoside + phosphate = a purine nucleobase + alpha-D-ribose 1-phosphate [RHEA:19805]
